Inositol phosphate metabolism in Yersinia frederiksenii ATCC 33641
Subsystem of AGORA2 Yersinia frederiksenii ATCC 33641, a genome-scale metabolic model of Yersinia frederiksenii ATCC 33641, version 2.01. It holds 8 reactions and 5 genes.

1. 2-Inosose dehydratase (2INSD), EC 4.2.1.44
   2-Inosose => D-2,3-Diketo 4-deoxy-epi-inositol + H2O  (cytosol)
   Genes: g.1009.peg.764
   MetaNetX MNXR73960

2. D-2,3-Diketo 4-deoxy-epi-inositol dehydratase (DKDID), EC 3.7.1
   D-2,3-Diketo 4-deoxy-epi-inositol + H2O => 2-deoxy-5-keto-D-gluconic acid + H+  (cytosol)
   Genes: g.1009.peg.10
   MetaNetX MNXR87216

3. 5-deoxy-glucuronate isomerase (EC 5.3.1.-) (5DGCLURI), EC 5.3.1.30
   5-Deoxy glucuronic acid <=> 2-deoxy-5-keto-D-gluconic acid  (cytosol)
   Genes: g.1009.peg.514
   MetaNetX MNXR18179

4. 2-Deoxy-5-Keto-D-gluconate kinase (D5KGK), EC 2.7.1.92
   ATP + 2-deoxy-5-keto-D-gluconic acid => ADP + 6-phosphonato-5-dehydro-2-deoxy-D-gluconate(3-) + H+  (cytosol)
   Genes: g.1009.peg.310 and g.1009.peg.514
   MetaNetX MNXR8291

5. D-2,3-Dikety 4-deoxy-epi-inisitol dehydratase (DKDID2), EC 3.7.1.22
   D-2,3-Diketo 4-deoxy-epi-inositol + H2O => 5-Deoxy glucuronic acid + H+  (cytosol)
   Genes: g.1009.peg.10
   MetaNetX MNXR75503

6. Myo-Inositol 1-Phosphatase (MI1PP), EC 3.1.3.25
   H2O + 1D-myo-inositol 1-phosphate(2-) => myo-inositol + phosphate  (cytosol)
   Genes: g.1009.peg.476
   Rhea 27673; KEGG R01185; MetaNetX MNXR101570

7. Myo-Inositol 3-Phosphatase (MI3PP), EC 3.1.3.25
   H2O + 1D-myo-inositol 3-phosphate(2-) => myo-inositol + phosphate  (cytosol)
   Genes: g.1009.peg.476
   Rhea 30742; KEGG R01187; MetaNetX MNXR101574

8. Myo-Inositol 4-Phosphatase (MI4PP), EC 3.1.3.25
   H2O + 1D-myo-inositol 4-phosphate(2-) => myo-inositol + phosphate  (cytosol)
   Genes: g.1009.peg.476
   Rhea 30738; KEGG R01186; MetaNetX MNXR101579